EMBL GEMs Sporolactobacillus laevolacticus DSM 442: Nucleotide Salvage Pathway
Organism: Sporolactobacillus laevolacticus DSM 442
80 reactions and 52 genes.
The model file names no subsystems; reactions are grouped by the subsystem or pathway that their identifiers have in BiGG, VMH, KEGG or MetaCyc, so a group may be only a fragment of its pathway.

1. Adenylate kinase (ADK1), EC 2.7.4.3
   AMP + ATP <-> 2 ADP  (cytosol)
   Genes: WP_023511437.1

2. ATP amine hydrolysis (spontaneous) (ATPHs), EC 3.5.4.18
   ATP + H+ + H2O -> ITP + Ammonium  (cytosol)
   Genes: none (spontaneous)

3. Nucleoside-triphosphatase (ITP) (NTP10), EC 3.6.1.5
   H2O + ITP -> H+ + IDP + Phosphate  (cytosol)
   Genes: WP_023508759.1 or WP_023508943.1

4. Nucleoside triphosphate pyrophosphorylase (itp) (NTPP9), EC 3.6.1.8
   H2O + ITP -> H+ + IMP + Diphosphate  (cytosol)
   Genes: WP_023508646.1

5. Cytosine deaminase (CSND), EC 3.5.4.1
   Cytosine + H+ + H2O -> Ammonium + Uracil  (cytosol)
   Genes: WP_023511500.1

6. Deoxyuridine phosphorylase (DURIPP), EC 2.4.2.4
   Deoxyuridine + Phosphate <-> 2-Deoxy-D-ribose 1-phosphate + Uracil  (cytosol)
   Genes: WP_023510143.1 or WP_023510327.1 or WP_023510339.1

7. Purine-nucleoside phosphorylase (Deoxyadenosine) (PUNP2), EC 2.4.2.1
   Deoxyadenosine + Phosphate <-> 2-Deoxy-D-ribose 1-phosphate + Adenine  (cytosol)
   Genes: WP_023510327.1 or WP_023510339.1

8. Purine-nucleoside phosphorylase (Deoxyguanosine) (PUNP4), EC 2.4.2.4
   Deoxyguanosine + Phosphate <-> 2-Deoxy-D-ribose 1-phosphate + Guanine  (cytosol)
   Genes: WP_023510327.1 or WP_023510339.1

9. Purine-nucleoside phosphorylase (Deoxyinosine) (PUNP6), EC 2.4.2.4
   Deoxyinosine + Phosphate <-> 2-Deoxy-D-ribose 1-phosphate + Hypoxanthine  (cytosol)
   Genes: WP_023510327.1 or WP_023510339.1

10. Thymidine phosphorylase (TMDPP), EC 2.4.2.4
   Phosphate + Thymidine <-> 2-Deoxy-D-ribose 1-phosphate + Thymine  (cytosol)
   Genes: WP_023510143.1

11. Hypoxanthine phosphoribosyltransferase (Hypoxanthine) (HXPRT), EC 2.4.2.8
   Hypoxanthine + 5-Phospho-alpha-D-ribose 1-diphosphate -> IMP + Diphosphate  (cytosol)
   Genes: WP_023511728.1

12. Purine-nucleoside phosphorylase (Inosine) (PUNP5), EC 2.4.2.15
   Inosine + Phosphate <-> Hypoxanthine + Alpha-D-Ribose 1-phosphate  (cytosol)
   Genes: WP_023510327.1 or WP_023510339.1

13. Purine-nucleoside phosphorylase (Adenosine) (PUNP1), EC 2.4.2.1
   Adenosine + Phosphate <-> Adenine + Alpha-D-Ribose 1-phosphate  (cytosol)
   Genes: WP_023510327.1 or WP_023510339.1

14. Adenine deaminase (ADD), EC 3.5.4.2
   Adenine + H+ + H2O -> Hypoxanthine + Ammonium  (cytosol)
   Genes: WP_023510061.1 or WP_023511650.1 or WP_084297797.1

15. Adenine phosphoribosyltransferase (ADPT), EC 2.4.2.8
   Adenine + 5-Phospho-alpha-D-ribose 1-diphosphate -> AMP + Diphosphate  (cytosol)
   Genes: WP_023508558.1 or WP_023511292.1 or WP_023511709.1

16. Purine-nucleoside phosphorylase (Guanosine) (PUNP3), EC 2.4.2.15
   Guanosine + Phosphate <-> Guanine + Alpha-D-Ribose 1-phosphate  (cytosol)
   Genes: WP_023510327.1 or WP_023510339.1

17. Guanine deaminase (GUAD), EC 3.5.4.3
   Guanine + H+ + H2O -> Ammonium + Xanthine  (cytosol)
   Genes: WP_023511650.1

18. Purine-nucleoside phosphorylase (Xanthosine) (PUNP7), EC 2.4.2.1
   Phosphate + Xanthosine <-> Alpha-D-Ribose 1-phosphate + Xanthine  (cytosol)
   Genes: WP_023510327.1 or WP_023510339.1

19. Pyrimidine-nucleoside phosphorylase (uracil) (PYNP2r), EC 2.4.2.3
   Phosphate + Uridine <-> Alpha-D-Ribose 1-phosphate + Uracil  (cytosol)
   Genes: WP_023510143.1

20. Uracil phosphoribosyltransferase (UPPRT), EC 2.4.2.9
   5-Phospho-alpha-D-ribose 1-diphosphate + Uracil -> Diphosphate + UMP  (cytosol)
   Genes: WP_023509700.1 or WP_031263606.1

21. 5'-nucleotidase (UMP) (NTD2), EC 3.1.3.5
   H2O + UMP -> Phosphate + Uridine  (cytosol)
   Genes: WP_023508347.1 or WP_023509391.1 or WP_023509789.1 or WP_031263906.1 or WP_084297844.1

22. Uridine kinase  ATPUridine (URIK1), EC 2.7.1.48
   ATP + Uridine -> ADP + H+ + UMP  (cytosol)
   Genes: WP_023508537.1

23. UMP kinase (UMPK), EC 2.7.4.4
   ATP + UMP <-> ADP + UDP  (cytosol)
   Genes: WP_023508878.1 or WP_023510376.1 or WP_023511278.1

24. Uridine kinase (GTP:Uridine) (URIK2), EC 2.7.1.48
   GTP + Uridine -> GDP + H+ + UMP  (cytosol)
   Genes: WP_023508537.1

25. Xanthine phosphoribosyltransferase (XPPT), EC 2.4.2.8
   5-Phospho-alpha-D-ribose 1-diphosphate + Xanthine -> Diphosphate + Xanthosine 5'-phosphate  (cytosol)
   Genes: WP_023509790.1

26. 5'-nucleotidase (XMP) (NTD10), EC 3.1.3.5
   H2O + Xanthosine 5'-phosphate -> Phosphate + Xanthosine  (cytosol)
   Genes: WP_031263906.1

27. Guanine phosphoribosyltransferase (GUAPRT), EC 2.4.2.8
   Guanine + 5-Phospho-alpha-D-ribose 1-diphosphate -> GMP + Diphosphate  (cytosol)
   Genes: WP_023508558.1 or WP_023511292.1 or WP_023511709.1 or WP_023511728.1

28. Guanylate kinase (GMP:ATP) (GK1), EC 2.7.4.8
   ATP + GMP <-> ADP + GDP  (cytosol)
   Genes: WP_023508951.1

29. 5'-nucleotidase (GMP) (NTD9), EC 3.1.3.5
   GMP + H2O -> Guanosine + Phosphate  (cytosol)
   Genes: WP_031263906.1

30. Cytidylate kinase (CMP) (CYTK1), EC 2.7.4.25
   ATP + CMP <-> ADP + CDP  (cytosol)
   Genes: WP_023510376.1 or WP_023511278.1

31. Nucleoside-diphosphate kinase (ATP:CDP) (NDPK3), EC 2.7.4.6
   ATP + CDP <-> ADP + CTP  (cytosol)
   Genes: WP_023510390.1

32. Nucleoside-triphosphatase (CTP) (NTP5), EC 3.6.1.5
   CTP + H2O -> CDP + H+ + Phosphate  (cytosol)
   Genes: WP_023508943.1

33. Ribonucleoside-diphosphate reductase (CDP) (RNDR3), EC 1.17.4.1
   CDP + Reduced thioredoxin -> DCDP + H2O + Oxidized thioredoxin  (cytosol)
   Genes: WP_023508682.1 or (WP_023509116.1 and WP_023509117.1)

34. Cytidylate kinase (dCMP) (CYTK2), EC 2.7.4.25
   ATP + DCMP <-> ADP + DCDP  (cytosol)
   Genes: WP_023510376.1 or WP_023511278.1

35. Nucleoside-diphosphate kinase (ATP:dCDP) (NDPK7), EC 2.7.4.6
   ATP + DCDP <-> ADP + DCTP  (cytosol)
   Genes: WP_023510390.1

36. Ribonucleoside triphosphate reductase  CTP (RNTR3), EC 1.17.4.2
   CTP + Reduced thioredoxin -> DCTP + H2O + Oxidized thioredoxin  (cytosol)
   Genes: WP_023510219.1 or WP_023510330.1 or WP_084297742.1

37. Deoxyadenylate kinase (DADK), EC 2.7.4.3
   ATP + DAMP <-> ADP + DADP  (cytosol)
   Genes: WP_023511437.1 or WP_023511516.1

38. Nucleoside-diphosphate kinase (ATP:dADP) (NDPK8), EC 2.7.4.6
   ATP + DADP <-> ADP + DATP  (cytosol)
   Genes: WP_023510390.1

39. DATP amine hydrolysis (spontaneous) (DATPHs)
   DATP + H+ + H2O -> DITP + Ammonium  (cytosol)
   Genes: none (spontaneous)

40. Nucleoside-triphosphatase (dITP) (NTP11)
   DITP + H2O -> DIDP + H+ + Phosphate  (cytosol)
   Genes: WP_023508759.1

41. Nucleoside triphosphate pyrophosphorylase (ditp) (NTPP10), EC 3.6.1.66
   DITP + H2O -> DIMP + H+ + Diphosphate  (cytosol)
   Genes: WP_023508646.1

42. 5'-nucleotidase (dIMP) (NTD12)
   DIMP + H2O -> Deoxyinosine + Phosphate  (cytosol)
   Genes: WP_023510262.1

43. Diguanylate cyclase (DGUNC)
   2 GTP -> 2 Diphosphate + Cyclic diguanosine monophosphate  (cytosol)
   Genes: WP_023508590.1 or WP_023509715.1 or WP_023510490.1 or WP_023510607.1 or WP_023511652.1 or WP_023511768.1 or WP_037593905.1

44. GTP amine hydrolysis (spontaneous) (GTPHs)
   GTP + H+ + H2O -> Ammonium + XTP  (cytosol)
   Genes: none (spontaneous)

45. Nucleoside triphosphate pyrophosphorylase (xtp) (NTPP11), EC 3.6.1.66
   H2O + XTP -> H+ + Diphosphate + Xanthosine 5'-phosphate  (cytosol)
   Genes: WP_023508646.1

46. Linear diguanylate phosphodiesterase (LDGUNPD)
   H2O + 5-Phosphoguanylyl(3->5)guanosine -> 2 GMP + H+  (cytosol)

47. Nucleoside-diphosphate kinase (ATP:GDP) (NDPK1), EC 2.7.4.6
   ATP + GDP <-> ADP + GTP  (cytosol)
   Genes: WP_023510390.1

48. Nucleoside-diphosphate kinase (ATP:UDP) (NDPK2), EC 2.7.4.6
   ATP + UDP <-> ADP + UTP  (cytosol)
   Genes: WP_023510390.1

49. Ribonucleoside triphosphate reductase  UTP (RNTR4), EC 1.17.4.2
   Reduced thioredoxin + UTP -> DUTP + H2O + Oxidized thioredoxin  (cytosol)
   Genes: WP_023510219.1 or WP_023510330.1 or WP_084297742.1

50. Nucleoside-diphosphate kinase (ATP:dUDP) (NDPK6), EC 2.7.4.6
   ATP + DUDP <-> ADP + DUTP  (cytosol)
   Genes: WP_023510390.1

51. Nicotinate-nucleotide adenylyltransferase (NNATr), EC 2.7.7.18
   ATP + H+ + Nicotinate D-ribonucleotide <-> Deamino-NAD+ + Diphosphate  (cytosol)
   Genes: WP_023508519.1

52. 5'-nucleotidase (dCMP) (NTD3), EC 3.1.3.89
   DCMP + H2O -> Deoxycytidine + Phosphate  (cytosol)
   Genes: WP_023510262.1 or WP_031263906.1

53. Deoxycytidine deaminase (DCYTD), EC 3.5.4.5
   Deoxycytidine + H+ + H2O -> Deoxyuridine + Ammonium  (cytosol)
   Genes: WP_023508487.1

54. Deoxyuridine kinase (ATP:Deoxyuridine) (DURIK1), EC 2.7.1.21
   ATP + Deoxyuridine -> ADP + DUMP + H+  (cytosol)
   Genes: WP_023509710.1

55. 5'-nucleotidase (dUMP) (NTD1), EC 3.1.3.89
   DUMP + H2O -> Deoxyuridine + Phosphate  (cytosol)
   Genes: WP_023508347.1 or WP_023509391.1 or WP_023509789.1 or WP_023510262.1 or WP_031263906.1 or WP_084297844.1

56. Thymidylate synthase (TMDS), EC 2.1.1.45
   DUMP + 5,10-Methylenetetrahydrofolate -> 7,8-Dihydrofolate + DTMP  (cytosol)
   Genes: WP_023508344.1 or WP_023509972.1

57. DTMP kinase (DTMPK), EC 2.7.4.9
   ATP + DTMP <-> ADP + DTDP  (cytosol)
   Genes: WP_023511692.1

58. Nucleoside-diphosphate kinase (ATP:dTDP) (NDPK4), EC 2.7.4.6
   ATP + DTDP <-> ADP + DTTP  (cytosol)
   Genes: WP_023510390.1

59. 5'-nucleotidase (dTMP) (NTD5), EC 3.1.3.89
   DTMP + H2O -> Phosphate + Thymidine  (cytosol)
   Genes: WP_023508347.1 or WP_023509391.1 or WP_023509789.1 or WP_023510262.1 or WP_031263906.1 or WP_084297844.1

60. Thymidine kinase (ATP:thymidine) (TMDK1), EC 2.7.1.21
   ATP + Thymidine -> ADP + DTMP + H+  (cytosol)
   Genes: WP_023509710.1

61. Uridylate kinase (dUMP) (URIDK2r), EC 2.7.4.9
   ATP + DUMP <-> ADP + DUDP  (cytosol)
   Genes: WP_023508878.1 or WP_023510376.1 or WP_023511278.1 or WP_023511692.1

62. 5'-nucleotidase (CMP) (NTD4), EC 3.1.3.91
   CMP + H2O -> Cytidine + Phosphate  (cytosol)
   Genes: WP_031263906.1

63. Cytidine deaminase (CYTD), EC 3.5.4.5
   Cytidine + H+ + H2O -> Ammonium + Uridine  (cytosol)
   Genes: WP_023508487.1

64. ATP:cytidine 5'-phosphotransferase (CYTDK1), EC 2.7.1.48
   ATP + Cytidine -> ADP + CMP + H+  (cytosol)
   Genes: WP_023508537.1

65. Cytidine kinase (GTP) (CYTDK2), EC 2.7.1.48
   Cytidine + GTP -> CMP + GDP + H+  (cytosol)
   Genes: WP_023508537.1

66. 5'-nucleotidase (dAMP) (NTD6), EC 3.1.3.89
   DAMP + H2O -> Deoxyadenosine + Phosphate  (cytosol)
   Genes: WP_023510262.1 or WP_031263906.1

67. 5'-nucleotidase (AMP) (NTD7), EC 3.1.3.5
   AMP + H2O -> Adenosine + Phosphate  (cytosol)
   Genes: WP_031263906.1

68. Adenosine kinase (ADNK1), EC 2.7.1.74
   Adenosine + ATP -> ADP + AMP + H+  (cytosol)
   Genes: WP_023511605.1

69. Nucleoside-triphosphatase (GTP) (NTP3), EC 3.6.5.6
   GTP + H2O -> GDP + H+ + Phosphate  (cytosol)
   Genes: WP_023508943.1

70. Nucleoside triphosphate pyrophosphorylase (gtp) (NTPP2), EC 3.6.1.8
   GTP + H2O -> GMP + H+ + Diphosphate  (cytosol)
   Genes: WP_084297722.1

71. Ribonucleoside-diphosphate reductase (ADP) (RNDR1), EC 1.17.4.1
   ADP + Reduced thioredoxin -> DADP + H2O + Oxidized thioredoxin  (cytosol)
   Genes: WP_023508682.1 or (WP_023509116.1 and WP_023509117.1)

72. Ribonucleoside-diphosphate reductase (GDP) (RNDR2), EC 1.17.4.1
   GDP + Reduced thioredoxin -> DGDP + H2O + Oxidized thioredoxin  (cytosol)
   Genes: WP_023508682.1 or (WP_023509116.1 and WP_023509117.1)

73. Deoxyguanylate kinase (dGMP:ATP) (DGK1), EC 2.7.4.8
   ATP + DGMP <-> ADP + DGDP  (cytosol)
   Genes: WP_023508951.1

74. Nucleoside-diphosphate kinase (ATP:dGDP) (NDPK5), EC 2.7.4.6
   ATP + DGDP <-> ADP + DGTP  (cytosol)
   Genes: WP_023510390.1

75. Nucleoside triphosphate pyrophosphorylase (dgtp) (NTPP1), EC 3.6.1.19
   DGTP + H2O -> DGMP + H+ + Diphosphate  (cytosol)
   Genes: WP_084297722.1

76. 5'-nucleotidase (dGMP) (NTD8), EC 3.1.3.89
   DGMP + H2O -> Deoxyguanosine + Phosphate  (cytosol)
   Genes: WP_023510262.1 or WP_031263906.1

77. Ribonucleoside-diphosphate reductase (UDP) (RNDR4), EC 1.17.4.1
   Reduced thioredoxin + UDP -> DUDP + H2O + Oxidized thioredoxin  (cytosol)
   Genes: WP_023508682.1 or (WP_023509116.1 and WP_023509117.1)

78. Ribonucleoside-diphosphate reductase (UDP) (glutaredoxin) (RNDR4b)
   Glutaredoxin (reduced) + UDP -> DUDP + Glutaredoxin (oxidized) + H2O  (cytosol)

79. Ribonucleoside triphosphate reductase  ATP (RNTR1), EC 1.17.4.2
   ATP + Reduced thioredoxin -> DATP + H2O + Oxidized thioredoxin  (cytosol)
   Genes: WP_023510219.1 or WP_023510330.1 or WP_084297742.1

80. Ribonucleoside triphosphate reductase  GTP (RNTR2), EC 1.17.4.2
   GTP + Reduced thioredoxin -> DGTP + H2O + Oxidized thioredoxin  (cytosol)
   Genes: WP_023510219.1 or WP_023510330.1 or WP_084297742.1